Carbon fixation in photosynthetic organisms - Cutibacterium acnes TypeIA2 P.acn31
KEGG pathway pax00710
Organism: Cutibacterium acnes TypeIA2 P.acn31 (Prokaryotes > Bacteria > Actinomycetota > Cutibacterium)
The steps and any description are KEGG's general ones. This genome's genes are matched to them by orthology.
Class: Metabolism > Energy metabolism

Reductive pentose phosphate cycle (Calvin cycle) (module M00165, partly present)
Step 1: CO2 + D-Ribulose 1,5-bisphosphate => 3-Phospho-D-glycerate. Reaction R00024. No gene is listed for this step.
Step 2: 3-Phospho-D-glycerate => 3-Phospho-D-glyceroyl phosphate. ATP + 3-Phospho-D-glycerate <=> ADP + 3-Phospho-D-glyceroyl phosphate (R01512, EC 2.7.2.3). Catalysed by phosphoglycerate kinase: TIA2EST36_04080.
Step 3: 3-Phospho-D-glyceroyl phosphate => D-Glyceraldehyde 3-phosphate. D-Glyceraldehyde 3-phosphate + Orthophosphate + NAD+ <=> 3-Phospho-D-glyceroyl phosphate + NADH + H+ (R01061, EC 1.2.1.12). Catalysed by glyceraldehyde 3-phosphate dehydrogenase (phosphorylating): TIA2EST36_04075.
Step 4: D-Glyceraldehyde 3-phosphate <=> Glycerone phosphate (R01015, EC 5.3.1.1). Catalysed by triosephosphate isomerase (TIM): tpiA (TIA2EST36_04085).
Step 5: D-Glyceraldehyde 3-phosphate + Glycerone phosphate => D-Fructose 1,6-bisphosphate. D-Fructose 1,6-bisphosphate <=> Glycerone phosphate + D-Glyceraldehyde 3-phosphate (R01068, EC 4.1.2.13). Catalysed by fructose-bisphosphate aldolase, class I: TIA2EST36_09885; fructose-bisphosphate aldolase, class II: TIA2EST36_09820.
Step 6: D-Fructose 1,6-bisphosphate => D-Fructose 6-phosphate. Reaction R00762. No gene is listed for this step.
Step 7: D-Fructose 6-phosphate + D-Glyceraldehyde 3-phosphate <=> D-Erythrose 4-phosphate + D-Xylulose 5-phosphate (R01067, EC 2.2.1.1). Catalysed by transketolase: TIA2EST36_11340.
Step 8: D-Erythrose 4-phosphate + Glycerone phosphate => Sedoheptulose 1,7-bisphosphate. Sedoheptulose 1,7-bisphosphate <=> Glycerone phosphate + D-Erythrose 4-phosphate (R01829, EC 4.1.2.13). Catalysed by fructose-bisphosphate aldolase, class I: TIA2EST36_09885; fructose-bisphosphate aldolase, class II: TIA2EST36_09820.
Step 9: From the product of step 7: D-Erythrose 4-phosphate + D-Fructose 6-phosphate => Sedoheptulose 7-phosphate + D-Glyceraldehyde 3-phosphate. Sedoheptulose 7-phosphate + D-Glyceraldehyde 3-phosphate <=> D-Erythrose 4-phosphate + D-Fructose 6-phosphate (R08575, EC 2.2.1.2). Catalysed by transaldolase: TIA2EST36_02220.
Step 10: From the product of step 8: Sedoheptulose 1,7-bisphosphate => Sedoheptulose 7-phosphate. Reaction R01845. No gene is listed for this step.
Step 11: Sedoheptulose 7-phosphate + D-Glyceraldehyde 3-phosphate <=> D-Ribose 5-phosphate + D-Xylulose 5-phosphate (R01641, EC 2.2.1.1). Catalysed by transketolase: TIA2EST36_11340.
Step 12: D-Ribose 5-phosphate <=> D-Ribulose 5-phosphate (R01056, EC 5.3.1.6). Catalysed by ribose 5-phosphate isomerase B: TIA2EST36_07945, TIA2EST36_11370.
Step 13: From the product of step 11: D-Xylulose 5-phosphate => D-Ribulose 5-phosphate. D-Ribulose 5-phosphate <=> D-Xylulose 5-phosphate (R01529, EC 5.1.3.1). Catalysed by ribulose-phosphate 3-epimerase: TIA2EST36_05935.
Step 14: D-Ribulose 5-phosphate => D-Ribulose 1,5-bisphosphate. Reaction R01523. No gene is listed for this step.

Further reactions
* Oxaloacetate => (S)-Malate. (S)-Malate + NAD+ <=> Oxaloacetate + NADH + H+ (R00342, EC 1.1.1.37). Catalysed by malate dehydrogenase: TIA2EST36_08530.
* Pyruvate => Phosphoenolpyruvate. ATP + Pyruvate + Orthophosphate <=> AMP + Phosphoenolpyruvate + Diphosphate (R00206, EC 2.7.9.1). Catalysed by pyruvate, orthophosphate dikinase: TIA2EST36_10000.
